Organism: Microbacterium oryzae. Proteins placed by automatic annotation (unreviewed entries).

Sub-pathway: AMP from IMP
Step 1 of 2: adenylosuccinate synthase (EC 6.3.4.4). Genes: purA (D7D94_10915, A0A6I6E944)
  IMP + L-aspartate + GTP = N(6)-(1,2-dicarboxyethyl)-AMP + GDP + phosphate + 2 H(+) [RHEA:15753]

Pathway: AMP biosynthesis via de novo pathway (purine metabolism) in Microbacterium oryzae.
